Glycogen biosynthesis in Necator americanus

Class: Glycan biosynthesis. Proteins placed by automatic annotation (unreviewed entries).

Member: glycogen(starch) synthase (EC 2.4.1.11). Genes: NECAME_14536 (W2SQ18), NECAME_19148 (W2SQH0), NECAME_19137 (W2SSR6), NECAME_00167 (W2TZR5), NECAME_00168 (W2U061), NECAME_00166 (W2U1V8)
  [(1->4)-alpha-D-glucosyl](n) + UDP-alpha-D-glucose = [(1->4)-alpha-D-glucosyl](n+1) + UDP + H(+) [RHEA:18549]
Member: UTP--glucose-1-phosphate uridylyltransferase (EC 2.7.7.9). Genes: NECAME_14635 (W2SM67), NECAME_09595 (W2TCS6), NECAME_09594 (W2TE29)
  alpha-D-glucose 1-phosphate + UTP + H(+) = UDP-alpha-D-glucose + diphosphate [RHEA:19889]
